# Methane metabolism - Pseudoalteromonas espejiana
KEGG pathway pea00680
Organism: Pseudoalteromonas espejiana (Prokaryotes > Bacteria > other Gammaproteobacteria > Pseudoalteromonas)
Genes are placed on KEGG's reference pathway by orthology. The organism may not use every step.
Class: Metabolism > Energy metabolism

Methane is metabolized principally by methanotrophs and methanogens in the global carbon cycle. Methanotrophs consume methane as the only source of carbon, while methanogens produce methane as a metabolic byproduct. Methylotrophs, which are microorganisms that can obtain energy for growth by oxidizing one-carbon compounds, such as methanol and methane, are situated between methanotrophs and methanogens. Methanogens can obtain energy for growth by converting a limited number of substrates to methane under anaerobic conditions. Three types of methanogenic pathways are known: CO2 to methane, methanol to methane, and acetate to methane. Methanogens use 2-mercaptoethanesulfonate (CoM; coenzyme M) as the terminal methyl carrier in methanogenesis and have four enzymes for CoM biosynthesis. Coenzyme B-Coenzyme M heterodisulfide reductase (Hdr), requiring for the final reaction steps of methanogenic pathway, is divided into two types: cytoplasmic HdrABC in most methanogens and membrane-bound HdrED in Methanosarcina species. In methanotrophs and methyltrophs methane is oxidized to form formaldehyde, which is at the diverging point for further oxidation to CO2 for energy source and assimilation for biosynthesis. There are three pathways that convert formaldehyde to C2 or C3 compounds: serine pathway, ribulose monophosphate pathway, and xylulose monophosphate pathway. The first two pathways are found in prokaryotes and the third is found in yeast. As a special case of methylotrophs, various amines can be used as carbon sources in trimethylamine metabolism.

[Serine biosynthesis, glycerate-3P => serine (module M00020, complete in this genome)]
(1) 3-Phospho-D-glycerate => 3-Phosphonooxypyruvate. 3-Phospho-D-glycerate + NAD+ <=> 3-Phosphonooxypyruvate + NADH + H+ (R01513, EC 1.1.1.95). Catalysed by D-3-phosphoglycerate dehydrogenase / 2-oxoglutarate reductase: serA (PESP_a3032).
(2) 3-Phosphonooxypyruvate => O-Phospho-L-serine. O-Phospho-L-serine + 2-Oxoglutarate <=> 3-Phosphonooxypyruvate + L-Glutamate (R04173, EC 2.6.1.52). Catalysed by phosphoserine aminotransferase: serC (PESP_a1834).
(3) O-Phospho-L-serine => L-Serine. O-Phospho-L-serine + H2O <=> L-Serine + Orthophosphate (R00582, EC 3.1.3.3). Catalysed by phosphoserine phosphatase: serB (PESP_a3038).

[Formaldehyde assimilation, serine pathway (module M00346, partly present)]
(1) Glycine => L-Serine. 5,10-Methylenetetrahydrofolate + Glycine + H2O <=> Tetrahydrofolate + L-Serine (R00945, EC 2.1.2.1). Catalysed by glycine hydroxymethyltransferase: glyA (PESP_a0873).
(2) L-Serine => Hydroxypyruvate. Reaction R00588. No gene is listed for this step.
(3) Hydroxypyruvate => D-Glycerate. D-Glycerate + NAD+ <=> Hydroxypyruvate + NADH + H+ (R01388, EC 1.1.1.29). Catalysed by glycerate dehydrogenase: hprA (PESP_a0612).
(4) D-Glycerate => 2-Phospho-D-glycerate. Reaction R08572. No gene is listed for this step.
(5) 2-Phospho-D-glycerate <=> Phosphoenolpyruvate. 2-Phospho-D-glycerate <=> Phosphoenolpyruvate + H2O (R00658, EC 4.2.1.11). Catalysed by enolase 1/2/3: eno (PESP_a2936).
(6) Phosphoenolpyruvate => Oxaloacetate. Orthophosphate + Oxaloacetate <=> H2O + Phosphoenolpyruvate + CO2 (R00345, EC 4.1.1.31). Catalysed by phosphoenolpyruvate carboxylase: ppc (PESP_b0564).
(7) Oxaloacetate => (S)-Malate. (S)-Malate + NAD+ <=> Oxaloacetate + NADH + H+ (R00342, EC 1.1.1.37). Catalysed by malate dehydrogenase: mdh (PESP_a3389).
(8) (S)-Malate => L-Malyl-CoA. Reaction R01256. No gene is listed for this step.
(9) L-Malyl-CoA => Glyoxylate. Reaction R00473. No gene is listed for this step.
(10) Glyoxylate => Glycine. Reaction R00588. No gene is listed for this step.

[Formaldehyde assimilation, xylulose monophosphate pathway (module M00344, partly present)]
(1) Formaldehyde => Glycerone. Reaction R01440. No gene is listed for this step.
(2) Glycerone => Glycerone phosphate. Reaction R01011. No gene is listed for this step.
(3) Glycerone phosphate <=> D-Fructose 1,6-bisphosphate. D-Fructose 1,6-bisphosphate <=> Glycerone phosphate + D-Glyceraldehyde 3-phosphate (R01068, EC 4.1.2.13). Catalysed by fructose-bisphosphate aldolase, class II: fbaA (PESP_a2544), fbaA (PESP_a3118).
(4) D-Fructose 1,6-bisphosphate => D-Fructose 6-phosphate. D-Fructose 1,6-bisphosphate + H2O <=> D-Fructose 6-phosphate + Orthophosphate (R00762, EC 3.1.3.11). Catalysed by fructose-1,6-bisphosphatase I: fbp (PESP_a2543), fbp (PESP_a3357).

[Further reactions]
Acetate <=> Acetyl phosphate. ATP + Acetate <=> ADP + Acetyl phosphate (R00315, EC 2.7.2.1). Catalysed by acetate kinase: ackA (PESP_a1658).
Acetyl phosphate <=> Acetyl-CoA. Acetyl-CoA + Orthophosphate <=> CoA + Acetyl phosphate (R00230, EC 2.3.1.8). Catalysed by phosphate acetyltransferase: pta (PESP_a1656).
Acetate <=> Acetyl-CoA. ATP + Acetate + CoA <=> AMP + Diphosphate + Acetyl-CoA (R00235, EC 6.2.1.1). Catalysed by acetyl-CoA synthetase: acs (PESP_a2995).
(2R)-3-Sulfolactate => 3-Sulfopyruvate. (2R)-3-Sulfolactate + NAD+ <=> 3-Sulfopyruvate + NADH + H+ (R07136, EC 1.1.1.37). Catalysed by malate dehydrogenase: mdh.
L-Serine => 5,10-Methylenetetrahydromethanopterin. L-Serine + 5,6,7,8-Tetrahydromethanopterin <=> 5,10-Methylenetetrahydromethanopterin + Glycine + H2O (R09099, EC 2.1.2.1). Catalysed by glycine hydroxymethyltransferase: glyA.
2-Phospho-D-glycerate <=> 3-Phospho-D-glycerate (R01518, EC 5.4.2.12). Catalysed by 2,3-bisphosphoglycerate-independent phosphoglycerate mutase: gpmI (PESP_a3430).
Pyruvate => Phosphoenolpyruvate. ATP + Pyruvate + H2O <=> AMP + Phosphoenolpyruvate + Orthophosphate (R00199, EC 2.7.9.2). Catalysed by pyruvate, water dikinase: pps (PESP_b0858).
S-(Hydroxymethyl)glutathione => S-Formylglutathione. S-(Hydroxymethyl)glutathione + NAD+ <=> S-Formylglutathione + NADH + H+ (R06983, EC 1.1.1.284). Catalysed by S-(hydroxymethyl)glutathione dehydrogenase / alcohol dehydrogenase: frmA (PESP_a1787).
S-Formylglutathione => Formate. S-Formylglutathione + H2O <=> Formate + Glutathione (R00527, EC 3.1.2.12). Catalysed by S-formylglutathione hydrolase: frmB (PESP_a1786).

[Compounds on the reference map, across all species]
CO2; Pyruvate; Acetyl-CoA; Acetate; Oxaloacetate; Glycine; Glyoxylate; Formate; L-Serine; Formaldehyde; Phosphoenolpyruvate; L-Tyrosine; D-Fructose 6-phosphate; Tetrahydrofolate; Glycerone phosphate; D-Glyceraldehyde 3-phosphate; Methanol; 5,10-Methylenetetrahydrofolate; (S)-Malate; Hydroxypyruvate; Glycerone; 3-Phospho-D-glycerate; D-Ribulose 5-phosphate; Methylamine; Acetyl phosphate; D-Xylulose 5-phosphate; CO; D-Glycerate; 2-Oxoadipate; D-Fructose 1,6-bisphosphate; Tyramine; Dimethylamine; Trimethylamine; Sulfoacetaldehyde; 2-Phospho-D-glycerate; Methanofuran; Coenzyme F420; Formylmethanofuran; O-Phospho-L-serine; S-Formylglutathione; N-Methyl-L-glutamate; Reduced coenzyme F420; Trimethylamine N-oxide; 5,6,7,8-Tetrahydromethanopterin; 5-Formyl-5,6,7,8-tetrahydromethanopterin; Methane; 3-Phosphonooxypyruvate; Coenzyme M; 2-(Methylthio)ethanesulfonate; 5,10-Methenyltetrahydromethanopterin; L-Malyl-CoA; 5,10-Methylenetetrahydromethanopterin; 5-Methyl-5,6,7,8-tetrahydromethanopterin; Coenzyme B; 5-Amino-6-(1-D-ribitylamino)uracil; Coenzyme M 7-mercaptoheptanoylthreonine-phosphate heterodisulfide; 3-Sulfopyruvate; D-arabino-Hex-3-ulose 6-phosphate; (2R)-O-Phospho-3-sulfolactate; (2R)-3-Sulfolactate; S-(Hydroxymethyl)glutathione; (R)-(Homo)2-citrate; 2-Oxopimelate; 2-Oxosuberate; 7-Oxoheptanoic acid; 7-Mercaptoheptanoic acid; 7-Mercaptoheptanoylthreonine; (-)-threo-Iso(homo)2-citrate; (R)-(Homo)3-citrate; (-)-threo-Iso(homo)3-citrate; 5-Methyl-H4SPT; Tetrahydrosarcinapterin; Coenzyme F420-3; Coenzyme F420-1; Coenzyme F420-0; 7,8-Didemethyl-8-hydroxy-5-deazariboflavin; (2S)-Lactyl-2-diphospho-5'-guanosine; (2S)-2-Phospholactate; cis-(Homo)2-aconitate; cis-(Homo)3-aconitate; gamma-Glutamyltyramine; (5-Formylfuran-3-yl)methyl phosphate; [5-(Aminomethyl)furan-3-yl]methyl phosphate; [5-(Aminomethyl)furan-3-yl]methyl diphosphate; (4-{4-[2-(gamma-L-Glutamylamino)ethyl]phenoxymethyl}furan-2-yl)methanamine; 5-Amino-5-(4-hydroxybenzyl)-6-(D-ribitylimino)-5,6-dihydrouracil; Dehydro coenzyme F420-0; Enolpyruvoyl-2-diphospho-5'-guanosine

[Modules complete in this genome]
Serine biosynthesis, glycerate-3P => serine (M00020)

[Related pathways]
Glycolysis / Gluconeogenesis; Pentose phosphate pathway; Glycine, serine and threonine metabolism; Lysine biosynthesis; Glyoxylate and dicarboxylate metabolism; Other carbon fixation pathways; Riboflavin metabolism; Folate biosynthesis; Nitrogen metabolism; Sulfur metabolism
